Oxidative phosphorylation - Rhinolophus hipposideros (lesser horseshoe bat)
KEGG pathway rhii00190
Organism: Rhinolophus hipposideros (lesser horseshoe bat) (Eukaryotes > Animals > Mammals > Chiroptera)
Genes are placed on KEGG's reference pathway by orthology. The organism may not use every step.
Only part of this genome's gene assignments is listed here.
Class: Metabolism > Energy metabolism

[Reactions]
Succinate + Quinone => Fumarate + Hydroquinone. Quinone + Succinate <=> Hydroquinone + Fumarate (R02164, EC 1.3.5.1). Catalysed by succinate dehydrogenase (ubiquinone) cytochrome b560 subunit: SDHC (308487530).
Ubiquinone + NADH + H+ => Ubiquinol + NAD+. Ubiquinone + NADH + H+ + 4 H+ <=> Ubiquinol + NAD+ + 4 H+ (R11945, EC 7.1.1.2). Catalysed by NADH dehydrogenase (ubiquinone) Fe-S protein 8: NDUFS8 (308503144); NADH dehydrogenase (ubiquinone) flavoprotein 1: NDUFV1 (308503997); NADH dehydrogenase (ubiquinone) flavoprotein 2: NDUFV2 (308510095).

[Other genes on the map]
UQCRC2 (308493821): ubiquinol-cytochrome c reductase core subunit 2 [K00415]
UQCRH (308501427): ubiquinol-cytochrome c reductase subunit 6 [K00416]
UQCRQ (308491396): ubiquinol-cytochrome c reductase subunit 8 [K00418]
UQCR10 (308492454): ubiquinol-cytochrome c reductase subunit 9 [K00419]
ATP4A (308489977): H+/K+-exchanging ATPase subunit alpha [K01542; EC 7.2.2.19]
ATP4B (308497072): H+/K+-exchanging ATPase subunit beta [K01543; EC 7.2.2.19]
ATP12A (308496606): non-gastric H+/K+-exchanging ATPase [K01544; EC 7.2.2.19]
ATP5PB (308487113): F-type H+-transporting ATPase subunit b [K02127]
LOC308493312 (308493312): F-type H+-transporting ATPase subunit e [K02129]
LOC308490350 (308490350): F-type H+-transporting ATPase subunit f [K02130]
ATP5MF (308500011): F-type H+-transporting ATPase subunit f [K02130]
ATP5F1A (308510039): F-type H+-transporting ATPase subunit alpha [K02132]
ATP5F1B (308502276): F-type H+-transporting ATPase subunit beta [K02133; EC 7.1.2.2]
ATP5F1E (308491257): F-type H+-transporting ATPase subunit epsilon [K02135]
LOC308494196 (308494196): F-type H+-transporting ATPase subunit gamma [K02136]
ATP5F1C (308499775): F-type H+-transporting ATPase subunit gamma [K02136]
LOC308506046 (308506046): F-type H+-transporting ATPase subunit gamma [K02136]
LOC308487347 (308487347): F-type H+-transporting ATPase subunit d [K02138]
ATP5PD (308488038): F-type H+-transporting ATPase subunit d [K02138]
LOC308494871 (308494871): F-type H+-transporting ATPase subunit d [K02138]
LOC308488738 (308488738): F-type H+-transporting ATPase subunit g [K02140]
LOC308492423 (308492423): F-type H+-transporting ATPase subunit g [K02140]
LOC308500336 (308500336): F-type H+-transporting ATPase subunit g [K02140]
LOC308502404 (308502404): F-type H+-transporting ATPase subunit g [K02140]
ATP5MG (308503675): F-type H+-transporting ATPase subunit g [K02140]
LOC308504843 (308504843): F-type H+-transporting ATPase subunit g [K02140]
LOC308506821 (308506821): F-type H+-transporting ATPase subunit g [K02140]
ATP6V1H (308506940): V-type H+-transporting ATPase subunit H [K02144]
ATP6V1B1 (308505580): V-type H+-transporting ATPase subunit B [K02147]
ATP6V1B2 (308509102): V-type H+-transporting ATPase subunit B [K02147]
ATP6V1C2 (308506271): V-type H+-transporting ATPase subunit C [K02148]
ATP6V1C1 (308506608): V-type H+-transporting ATPase subunit C [K02148]
ATP6V1D (308498199): V-type H+-transporting ATPase subunit D [K02149]
ATP6V1E1 (308502118): V-type H+-transporting ATPase subunit E [K02150]
ATP6V1E2 (308505672): V-type H+-transporting ATPase subunit E [K02150]
ATP6V1G3 (308493255): V-type H+-transporting ATPase subunit G [K02152]
LOC308494973 (308494973): V-type H+-transporting ATPase subunit G [K02152]
ATP6V1G2 (308495099): V-type H+-transporting ATPase subunit G [K02152]
ATP6V1G1 (308504536): V-type H+-transporting ATPase subunit G [K02152]
LOC308506635 (308506635): V-type H+-transporting ATPase subunit G [K02152]
ATP6V0E1 (308491772): V-type H+-transporting ATPase subunit e [K02153]
ATP6V0E2 (308492999): V-type H+-transporting ATPase subunit e [K02153]
ATP6V0A1 (308488916): V-type H+-transporting ATPase subunit a [K02154]
ATP6V0A2 (308492369): V-type H+-transporting ATPase subunit a [K02154]
ATP6V0A4 (308492812): V-type H+-transporting ATPase subunit a [K02154]
TCIRG1 (308503143): V-type H+-transporting ATPase subunit a [K02154]
COX17 (308509009): cytochrome c oxidase assembly protein subunit 17 [K02260]
COX4I1 (308489774): cytochrome c oxidase subunit 4 [K02263]
COX4I2 (308490921): cytochrome c oxidase subunit 4 [K02263]
COX5A (308498461): cytochrome c oxidase subunit 5a [K02264]
COX6A1 (308492442): cytochrome c oxidase subunit 6a [K02266]
COX6A2 (308493805): cytochrome c oxidase subunit 6a [K02266]
COX6B2 (308489618): cytochrome c oxidase subunit 6b [K02267]
COX6B1 (308489782): cytochrome c oxidase subunit 6b [K02267]
LOC308495300 (308495300): cytochrome c oxidase subunit 6b [K02267]
LOC308498971 (308498971): cytochrome c oxidase subunit 6b [K02267]
LOC308492909 (308492909): cytochrome c oxidase subunit 6c [K02268]
LOC308496936 (308496936): cytochrome c oxidase subunit 6c [K02268]
LOC308501385 (308501385): cytochrome c oxidase subunit 6c [K02268]
COX6C (308506839): cytochrome c oxidase subunit 6c [K02268]
LOC308507427 (308507427): cytochrome c oxidase subunit 6c [K02268]
LOC308507486 (308507486): cytochrome c oxidase subunit 6c [K02268]
LOC308509489 (308509489): cytochrome c oxidase subunit 6c [K02268]
COX7A2 (308490507): cytochrome c oxidase subunit 7a [K02270]
COX7A1 (308490617): cytochrome c oxidase subunit 7a [K02270]
LOC308501816 (308501816): cytochrome c oxidase subunit 7a [K02270]
LOC308503697 (308503697): cytochrome c oxidase subunit 7a [K02270]
COX7A2L (308505964): cytochrome c oxidase subunit 7a [K02270]
LOC308494910 (308494910): cytochrome c oxidase subunit 7b [K02271]
COX7B (308495361): cytochrome c oxidase subunit 7b [K02271]
COX7B2 (308499570): cytochrome c oxidase subunit 7b [K02271]
LOC308508311 (308508311): cytochrome c oxidase subunit 7b [K02271]
LOC308509971 (308509971): cytochrome c oxidase subunit 7b [K02271]
LOC308494726 (308494726): cytochrome c oxidase subunit 7c [K02272]
LOC308496792 (308496792): cytochrome c oxidase subunit 7c [K02272]
LOC308497633 (308497633): cytochrome c oxidase subunit 7c [K02272]
COX7C (308499825): cytochrome c oxidase subunit 7c [K02272]
LOC308499850 (308499850): cytochrome c oxidase subunit 8 [K02273]
COX8A (308504281): cytochrome c oxidase subunit 8 [K02273]
ATP6V0B (308501443): V-type H+-transporting ATPase 21kDa proteolipid subunit [K03661]
NDUFV3 (308509934): NADH dehydrogenase (ubiquinone) flavoprotein 3 [K03944]
NDUFA2 (308491698): NADH dehydrogenase (ubiquinone) 1 alpha subcomplex subunit 2 [K03946]
NDUFA3 (308489475): NADH dehydrogenase (ubiquinone) 1 alpha subcomplex subunit 3 [K03947]
NDUFA8 (308505206): NADH dehydrogenase (ubiquinone) 1 alpha subcomplex subunit 8 [K03952]
NDUFA9 (308502102): NADH dehydrogenase (ubiquinone) 1 alpha subcomplex subunit 9 [K03953]
NDUFAB1 (308493697): NADH dehydrogenase (ubiquinone) 1 alpha/beta subcomplex 1, acyl-carrier protein [K03955]
NDUFB2 (308493017): NADH dehydrogenase (ubiquinone) 1 beta subcomplex subunit 2 [K03958]
NDUFB3 (308499077): NADH dehydrogenase (ubiquinone) 1 beta subcomplex subunit 3 [K03959]
NDUFB5 (308487027): NADH dehydrogenase (ubiquinone) 1 beta subcomplex subunit 5 [K03961]
NDUFB8 (308508148): NADH dehydrogenase (ubiquinone) 1 beta subcomplex subunit 8 [K03964]
NDUFB10 (308493884): NADH dehydrogenase (ubiquinone) 1 beta subcomplex subunit 10 [K03966]
LOC308491700 (308491700): cytochrome c [K08738]
LOC308507958 (308507958): cytochrome c [K08738]
CYCS (308510607): cytochrome c [K08738]
NDUFB11 (308494244): NADH dehydrogenase (ubiquinone) 1 beta subcomplex subunit 11 [K11351]
NDUFA12 (308502868): NADH dehydrogenase (ubiquinone) 1 alpha subcomplex subunit 12 [K11352]
LOC308492003 (308492003): NADH dehydrogenase (ubiquinone) 1 alpha subcomplex subunit 13 [K11353]
NDUFA13 (308508736): NADH dehydrogenase (ubiquinone) 1 alpha subcomplex subunit 13 [K11353]

[Modules complete in this genome]
V-type ATPase, eukaryotes (M00160)
